Exchange and demand reactions in Tepidanaerobacter acetatoxydans Re1
Subsystem of EMBL GEMs Tepidanaerobacter acetatoxydans Re1, a genome-scale metabolic model of Tepidanaerobacter acetatoxydans Re1. It holds 136 reactions.

Boundary reactions, extracellular space, both ways: D-Glucose; H2O; Meso-2,6-Diaminoheptanedioate; H+; 2 Hydroxymethyl phenol; 2-Phosphoglycolate; L-Leucine; 4-Aminobenzoate; L-Alanine; Chloride; L-Arabinose; 4-Aminobutanoate; Acetaldehyde; N-Acetyl-D-glucosamine; Acetate; Choline; N-Acetyl-D-mannosamine; Phosphate; Riboflavin; Ammonium; Adenine; L-Malate; D-Alanyl-D-alanine; L-Asparagine; L-Cysteine; D-Alanine; L-Glutamine; L-Threonine; L-Arginine; Cys-Gly; Fe3+; Arbutin; L-Lysine; Ornithine; L-Aspartate; Arsenite; Arsenate; Potassium; L-Proline; Cellobiose; Methanol; Alpha Methyl D glucoside; Beta Methylglucoside; Butyrate (n-C4:0); Benzoate; Calcium; 1,5-Diaminopentane; Choline sulfate; N,N'-diacetylchitobiose; Citrate; Magnesium; Mn2+; Co2+; Zinc; Succinate; Formate; Oxalate; CO2; Cytosine; Cu2+; O2; L-Glutamate; Deoxycytidine; Dihydroxyacetone; D-Lactate; Dimethyl sulfide; Dimethyl sulfoxide; Deoxyribose; D-Serine; Ethanolamine; Ethanol; H2; Fe2+; D-Fructose; Glycerophosphoglycerol; D-Galactose; L-Galactonate; Galactitol; D-Glucosamine; D-Gluconate; D Gluconate; D-Glucuronate; Glycerol; Guanine; Hydrogen sulfide; L-Histidine; 4-Hydroxyphenylacetate; Hydroquinone; Hypoxanthine; Taurine; L-Idonate; L-Isoleucine; Lactose; L-Lactate; D-Mannose; Two linked disacharide pentapeptide murein units (uncrosslinked, middle of chain); Two disacharide linked murein units, pentapeptide crosslinked tetrapeptide (A2pm->D-ala) (middle of chain); Two disacharide linked murein units, pentapeptide corsslinked tripeptide (A2pm->A2pm) (middle of chain); Three linked disacharide pentapeptide murein units (uncrosslinked, middle of chain); Three disacharide linked murein units (pentapeptide crosslinked tetrapeptide (A2pm->D-ala) tetrapeptide corsslinked tetrapeptide (A2pm->D-ala)) (middle of chain); Two disacharide linked murein units, tetrapeptide corsslinked tetrapeptide (A2pm->D-ala) (middle of chain); Three disacharide linked murein units (tetrapeptide crosslinked tetrapeptide (A2pm->D-ala) & tetrapeptide corsslinked tetrapeptide (A2pm->D-ala)) (middle of chain); Two linked disacharide pentapeptide and tetrapeptide murein units (uncrosslinked, middle of chain); Two linked disacharide tetrapeptide murein units (uncrosslinked, middle of chain); Two linked disacharide tetrapeptide and tripeptide murein units (uncrosslinked, middle of chain); Two linked disacharide pentapeptide and tripeptide murein units (uncrosslinked, middle of chain); Melibiose; Undecaprenyl-diphospho-N-acetylmuramoyl-(N-acetylglucosamine)-L-ala-D-glu-meso-2,6-diaminopimeloyl-D-ala-D-ala; Undecaprenyl diphosphate; Nitrous oxide; Nitrite; Nitrate; Nitric oxide; L Ornithine; Phenylacetic acid; Phthiocerol dimycocerosate A (Mtb); (R)-Pantothenate; Propionate (n-C3:0); Pyruvate; Sulfate; L-Tryptophan; L-Valine; Raffinose; Spermidine; Urea; D-Ribose; Salicin; D-Sorbitol; Sulfur; Sucrose; Toluene; Undecaprenyl phosphate; D-Xylose; L-Xylulose.

Boundary reactions, cytosol, leaves the system: 4-Hydroxy-benzyl alcohol; Siroheme.